2315334.3 (emmamglass/ProbioticsAndWomensHealth): Alanine, aspartate and glutamate metabolism
Organism: Helicobacter burdigaliensis
18 reactions and 20 genes.
The model file names no subsystems; reactions are grouped by the subsystem or pathway that their identifiers have in BiGG, VMH, KEGG or MetaCyc, so a group may be only a fragment of its pathway.
Gene identifiers with a prefix, such as had:CDV25_08370, appear to be sequence matches in KEGG and can belong to other species.

reaction | equation | compartment | EC | gene rule | PMID
Succinate-Semialdehyde Dehydrogenase (Nad(P)+) | 4-Oxobutanoate + H2O + NADP <-> NADPH + Succinate + 2 H+ | cytosol | 1.2.1.16, 1.2.1.79 | had:CDV25_08370 | -
Succinate-semialdehyde dehydrogenase | H2O + NAD + 4-Oxobutanoate <-> NADH + Succinate + 2 H+ | cytosol | 1.2.1.16, 1.2.1.24 | had:CDV25_08370 | -
Alanine--Glyoxylate Aminotransferase | L-Alanine + Glyoxalate <-> Pyruvate + Glycine | cytosol | 2.6.1.44 | par:Psyc_1388 | -
2-Oxosuccinamate amidohydrolase | 2-Oxosuccinamate + H2O <-> NH3 + Oxaloacetate | cytosol | 3.5.1.-, 3.5.1.3 | had:CDV25_08425 | -
2-oxoglutarate-glutamate aminotransferase | 2-Oxoglutarate + L-Aspartate <-> L-Glutamate + Oxaloacetate | cytosol | 2.6.1.1 | had:CDV25_02840 | -
Glucosamine--Fructose-6-Phosphate Aminotransferase (Isomerizing) | L-Glutamine + D-fructose-6-phosphate <-> D-Glucosamine phosphate + L-Glutamate | cytosol | 2.6.1.16 | hbv:ABIV_0873 or had:CDV25_09310 | -
Glutamate Dehydrogenase 2 | H2O + NADP + L-Glutamate <-> NADPH + NH3 + 2-Oxoglutarate + H+ | cytosol | 1.4.1.3, 1.4.1.4 | had:CDV25_04615 | -
2-Oxoglutaramate amidohydrolase | 2-Oxoglutaramate + H2O <-> NH3 + 2-Oxoglutarate | cytosol | 3.5.1.-, 3.5.1.111, 3.5.1.3 | had:CDV25_08425 | -
Glutamate-Ammonia Ligase | ATP + NH3 + L-Glutamate -> ADP + Phosphate + L-Glutamine + H+ | cytosol | 6.3.1.2 | had:CDV25_04210 | -
GLUN | H2O + L-Glutamine -> NH3 + L-Glutamate | cytosol | 3.5.1.2, 3.5.1.38, 6.3.5.4 | had:CDV25_06425 or haxi:HAALTHF_04080n or had:CDV25_00800 | -
(S)-1-Pyrroline-5-Carboxylate:Nad+ Oxidoreductase | 1-Pyrroline-5-carboxylate + 2 H2O + NAD <-> NADH + L-Glutamate + H+ | cytosol | 1.5.1.12 | - | -
AS | L-Aspartate + H2O + ATP + L-Glutamine -> L-Asparagine + PPi + AMP + L-Glutamate + 2 H+ | cytosol | 6.3.5.4 | wsu:WS2192 or had:CDV25_01325 or wsu:WS0042 | -
ASNN | H2O + L-Asparagine -> NH3 + L-Aspartate | cytosol | 3.5.1.1, 3.5.1.38 | cjj:CJJ81176_0056 | -
Aspartate Racemase | L-Aspartate <-> D-Aspartate | cytosol | 5.1.1.13 | sdl:Sdel_0053 | -
L-ASPARTATE-OXIDASE-RXN | H2O + O2 + L-Aspartate -> NH3 + H2O2 + Oxaloacetate | cytosol | 1.4.3.16, 1.4.3.2 | had:CDV25_04545 | -
ARGSS | ATP + L-Aspartate + Citrulline -> PPi + AMP + 2 H+ + L-Argininosuccinate | cytosol | 6.3.4.5 | had:CDV25_06580 | -
2-(Nomega-L-arginino)succinate arginine-lyase (fumarate-forming) | L-Argininosuccinate <-> L-Arginine + Fumarate | cytosol | 4.3.2.1 | had:CDV25_04190 | -
L-Aspartate ammonia-lyase | L-Aspartate <-> NH3 + Fumarate | cytosol | 3.5.1.38, 4.3.1.1 | cll:CONCH_0138 | -